Organism: Hordeum vulgare
Source: MapMan bin assignment (PLAZA 5.0)

Scaffold component (2):
Horvu_MOREX_2H01G715800, Horvu_MOREX_6H01G470300

Substrate adaptor activities (32):
Horvu_MOREX_2H01G158700, Horvu_MOREX_2H01G343200, Horvu_MOREX_2H01G388600, Horvu_MOREX_2H01G501800, Horvu_MOREX_2H01G502100, Horvu_MOREX_2H01G749500, Horvu_MOREX_3H01G139400, Horvu_MOREX_3H01G559700, Horvu_MOREX_3H01G570500, Horvu_MOREX_3H01G570600, Horvu_MOREX_3H01G698000, Horvu_MOREX_4H01G005800, Horvu_MOREX_4H01G086600, Horvu_MOREX_4H01G148900, Horvu_MOREX_4H01G395900, Horvu_MOREX_4H01G397900, Horvu_MOREX_5H01G114200, Horvu_MOREX_5H01G373300, Horvu_MOREX_5H01G527500, Horvu_MOREX_5H01G527600, Horvu_MOREX_5H01G527800, Horvu_MOREX_5H01G612100, Horvu_MOREX_5H01G695900, Horvu_MOREX_5H01G696100, Horvu_MOREX_5H01G696300,
Horvu_MOREX_6H01G053700, Horvu_MOREX_6H01G101300, Horvu_MOREX_7H01G167100, Horvu_MOREX_7H01G291900, Horvu_MOREX_7H01G446600, Horvu_MOREX_7H01G466600, Horvu_MOREX_7H01G466800

MapMan bin: Protein homeostasis > ubiquitin-proteasome system > ubiquitin-fold protein conjugation > Cullin-based ubiquitylation complexes > CUL3-BTB E3 ubiquitin ligase complexes
Identifier: 19.2.2.8.2
Parent bin: Protein homeostasis > ubiquitin-proteasome system > ubiquitin-fold protein conjugation > Cullin-based ubiquitylation complexes
Child terms with annotated genes: Protein homeostasis > ubiquitin-proteasome system > ubiquitin-fold protein conjugation > Cullin-based ubiquitylation complexes > CUL3-BTB E3 ubiquitin ligase complexes > scaffold component CUL3 (2); Protein homeostasis > ubiquitin-proteasome system > ubiquitin-fold protein conjugation > Cullin-based ubiquitylation complexes > CUL3-BTB E3 ubiquitin ligase complexes > BTB/POZ substrate adaptor activities (32)
